Organism: Flavobacterium piscinae. Proteins placed by automatic annotation (unreviewed entries).

Sub-pathway: FMN from riboflavin (ATP route)
Step 1 of 1: riboflavin kinase (EC 2.7.1.26); FAD synthase (EC 2.7.7.2). Genes: EQG68_00170 (A0A4Q1L0Z2)
  riboflavin + ATP = FMN + ADP + H(+) [RHEA:14357]
  FMN + ATP + H(+) = FAD + diphosphate [RHEA:17237]

Pathway: FMN biosynthesis (cofactor biosynthesis) in Flavobacterium piscinae.
